# LOC103337994 targets

Organism: Prunus mume
Source: PlantRegMap
Method: promoter scan with the factor's binding motif, no further support

Genes with the motif in their promoter (1164):
CBF, LOC103318543, LOC103318548, LOC103318552, LOC103318553, LOC103318555, LOC103318563, LOC103318585, LOC103318613, LOC103318702, LOC103318730, LOC103318732, LOC103318754, LOC103318771, LOC103318772, LOC103318773, LOC103318818, LOC103318824, LOC103318835, LOC103318850, LOC103318858, LOC103318861, LOC103318863, LOC103318864, LOC103318887,
LOC103318939, LOC103319067, LOC103319080, LOC103319083, LOC103319085, LOC103319118, LOC103319151, LOC103319156, LOC103319192, LOC103319193, LOC103319196, LOC103319220, LOC103319224, LOC103319234, LOC103319243, LOC103319275, LOC103319333, LOC103319340, LOC103319389, LOC103319405, LOC103319441, LOC103319497, LOC103319500, LOC103319537, LOC103319607,
LOC103319615, LOC103319619, LOC103319649, LOC103319740, LOC103319766, LOC103319816, LOC103319849, LOC103319854, LOC103319855, LOC103319874, LOC103319910, LOC103319927, LOC103319930, LOC103319944, LOC103319965, LOC103320017, LOC103320038, LOC103320041, LOC103320044, LOC103320053, LOC103320054, LOC103320058, LOC103320076, LOC103320123, LOC103320128,
LOC103320148, LOC103320264, LOC103320286, LOC103320361, LOC103320369, LOC103320374, LOC103320439, LOC103320446, LOC103320468, LOC103320512, LOC103320535, LOC103320540, LOC103320555, LOC103320557, LOC103320569, LOC103320605, LOC103320621, LOC103320623, LOC103320630, LOC103320636, LOC103320651, LOC103320675, LOC103320737, LOC103320777, LOC103320814,
LOC103320818, LOC103320896, LOC103320916, LOC103320917, LOC103320923, LOC103320949, LOC103320966, LOC103320967, LOC103320972, LOC103320980, LOC103320990, LOC103320997, LOC103321006, LOC103321010, LOC103321084, LOC103321113, LOC103321117, LOC103321200, LOC103321207, LOC103321257, LOC103321266, LOC103321280, LOC103321301, LOC103321338, LOC103321354,
LOC103321363, LOC103321369, LOC103321441, LOC103321446, LOC103321454, LOC103321476, LOC103321521, LOC103321551, LOC103321593, LOC103321594, LOC103321602, LOC103321617, LOC103321623, LOC103321683, LOC103321689, LOC103321721, LOC103321757, LOC103321758, LOC103321782, LOC103321799, LOC103321866, LOC103321994, LOC103322050, LOC103322088, LOC103322129,
LOC103322169, LOC103322170, LOC103322182, LOC103322183, LOC103322184, LOC103322198, LOC103322263, LOC103322306, LOC103322331, LOC103322332, LOC103322333, LOC103322334, LOC103322364, LOC103322388, LOC103322419, LOC103322476, LOC103322490, LOC103322491, LOC103322509, LOC103322523, LOC103322535, LOC103322559, LOC103322670, LOC103322685, LOC103322704,
LOC103322777, LOC103322802, LOC103322817, LOC103322820, LOC103322850, LOC103322851, LOC103322860, LOC103322866, LOC103322875, LOC103322877, LOC103322903, LOC103322920, LOC103322957, LOC103322960, LOC103323020, LOC103323077, LOC103323080, LOC103323091, LOC103323127, LOC103323140, LOC103323176, LOC103323203, LOC103323262, LOC103323318, LOC103323334,
LOC103323383, LOC103323400, LOC103323442, LOC103323447, LOC103323468, LOC103323471, LOC103323484, LOC103323502, LOC103323522, LOC103323570, LOC103323658, LOC103323707, LOC103323711, LOC103323721, LOC103323758, LOC103323765, LOC103323767, LOC103323935, LOC103323964, LOC103323979, LOC103323993, LOC103324000, LOC103324007, LOC103324015, LOC103324021,
LOC103324062, LOC103324093, LOC103324120, LOC103324138, LOC103324144, LOC103324184, LOC103324252, LOC103324260, LOC103324262, LOC103324273, LOC103324276, LOC103324294, LOC103324302, LOC103324329, LOC103324334, LOC103324347, LOC103324348, LOC103324354, LOC103324396, LOC103324456, LOC103324466, LOC103324476, LOC103324482, LOC103324554, LOC103324566,
LOC103324599, LOC103324621, LOC103324633, LOC103324650, LOC103324662, LOC103324663, LOC103324698, LOC103324730, LOC103324743, LOC103324757, LOC103324775, LOC103324787, LOC103324788, LOC103324799, LOC103324839, LOC103324843, LOC103324861, LOC103324897, LOC103324934, LOC103324945, LOC103324955, LOC103324959, LOC103324969, LOC103324989, LOC103324992,
LOC103325007, LOC103325032, LOC103325057, LOC103325072, LOC103325076, LOC103325174, LOC103325198, LOC103325206, LOC103325222, LOC103325236, LOC103325239, LOC103325252, LOC103325311, LOC103325392, LOC103325401, LOC103325409, LOC103325453, LOC103325454, LOC103325463, LOC103325465, LOC103325470, LOC103325476, LOC103325481, LOC103325496, LOC103325499,
LOC103325529, LOC103325535, LOC103325566, LOC103325618, LOC103325622, LOC103325651, LOC103325679, LOC103325681, LOC103325696, LOC103325706, LOC103325735, LOC103325741, LOC103325743, LOC103325768, LOC103325769, LOC103325808, LOC103325816, LOC103325817, LOC103325821, LOC103325860, LOC103325900, LOC103325934, LOC103325935, LOC103325959, LOC103325976,
LOC103326059, LOC103326060, LOC103326076, LOC103326083, LOC103326090, LOC103326118, LOC103326139, LOC103326153, LOC103326217, LOC103326224, LOC103326243, LOC103326244, LOC103326252, LOC103326276, LOC103326308, LOC103326317, LOC103326455, LOC103326491, LOC103326499, LOC103326509, LOC103326511, LOC103326512, LOC103326520, LOC103326539, LOC103326573,
LOC103326577, LOC103326738, LOC103326748, LOC103326758, LOC103326771, LOC103326774, LOC103326802, LOC103326831, LOC103326872, LOC103326908, LOC103326929, LOC103326966, LOC103326984, LOC103326987, LOC103327025, LOC103327033, LOC103327053, LOC103327083, LOC103327109, LOC103327167, LOC103327206, LOC103327207, LOC103327228, LOC103327291, LOC103327340,
LOC103327343, LOC103327394, LOC103327395, LOC103327396, LOC103327399, LOC103327420, LOC103327444, LOC103327451, LOC103327463, LOC103327468, LOC103327500, LOC103327510, LOC103327511, LOC103327536, LOC103327572, LOC103327663, LOC103327746, LOC103327749, LOC103327775, LOC103327801, LOC103327803, LOC103327824, LOC103327848, LOC103327854, LOC103327860,
LOC103327872, LOC103327899, LOC103327901, LOC103327924, LOC103327931, LOC103327936, LOC103327938, LOC103328015, LOC103328080, LOC103328083, LOC103328108, LOC103328124, LOC103328202, LOC103328204, LOC103328272, LOC103328298, LOC103328303, LOC103328347, LOC103328363, LOC103328384, LOC103328400, LOC103328410, LOC103328429, LOC103328476, LOC103328482,
LOC103328526, LOC103328528, LOC103328574, LOC103328592, LOC103328614, LOC103328626, LOC103328708, LOC103328712, LOC103328723, LOC103328746, LOC103328747, LOC103328782, LOC103328799, LOC103328802, LOC103328832, LOC103328848, LOC103328884, LOC103328919, LOC103328933, LOC103329023, LOC103329057, LOC103329059, LOC103329095, LOC103329122, LOC103329132,
LOC103329133, LOC103329141, LOC103329170, LOC103329181, LOC103329208, LOC103329234, LOC103329242, LOC103329269, LOC103329274, LOC103329275, LOC103329280, LOC103329289, LOC103329311, LOC103329329, LOC103329363, LOC103329402, LOC103329425, LOC103329427, LOC103329446, LOC103329464, LOC103329497, LOC103329499, LOC103329506, LOC103329515, LOC103329540,
LOC103329622, LOC103329628, LOC103329640, LOC103329654, LOC103329669, LOC103329728, LOC103329733, LOC103329738, LOC103329773, LOC103329797, LOC103329802, LOC103329864, LOC103329927, LOC103329964, LOC103329977, LOC103329989, LOC103329992, LOC103330037, LOC103330045, LOC103330051, LOC103330052, LOC103330075, LOC103330166, LOC103330211, LOC103330232,
LOC103330262, LOC103330274, LOC103330284, LOC103330294, LOC103330318, LOC103330394, LOC103330397, LOC103330403, LOC103330414, LOC103330480, LOC103330501, LOC103330509, LOC103330518, LOC103330537, LOC103330567, LOC103330647, LOC103330670, LOC103330683, LOC103330685, LOC103330712, LOC103330733, LOC103330735, LOC103330802, LOC103330822, LOC103330849,
LOC103330859, LOC103330999, LOC103331037, LOC103331053, LOC103331079, LOC103331121, LOC103331149, LOC103331217, LOC103331224, LOC103331247, LOC103331264, LOC103331276, LOC103331296, LOC103331327, LOC103331329, LOC103331341, LOC103331368, LOC103331398, LOC103331431, LOC103331433, LOC103331472, LOC103331508, LOC103331561, LOC103331563, LOC103331581,
LOC103331582, LOC103331587, LOC103331588, LOC103331625, LOC103331628, LOC103331639, LOC103331659, LOC103331661, LOC103331744, LOC103331765, LOC103331774, LOC103331793, LOC103331795, LOC103331802, LOC103331811, LOC103331843, LOC103331857, LOC103331900, LOC103331903, LOC103331929, LOC103331958, LOC103331994, LOC103331998, LOC103332016, LOC103332026,
LOC103332029, LOC103332055, LOC103332071, LOC103332074, LOC103332095, LOC103332097, LOC103332136, LOC103332184, LOC103332230, LOC103332254, LOC103332284, LOC103332362, LOC103332364, LOC103332372, LOC103332373, LOC103332377, LOC103332419, LOC103332468, LOC103332469, LOC103332521, LOC103332542, LOC103332550, LOC103332577, LOC103332587, LOC103332598,
LOC103332636, LOC103332657, LOC103332726, LOC103332736, LOC103332742, LOC103332744, LOC103332768, LOC103332770, LOC103332780, LOC103332828, LOC103332853, LOC103332861, LOC103332863, LOC103332879, LOC103332884, LOC103332903, LOC103332937, LOC103333071, LOC103333075, LOC103333103, LOC103333139, LOC103333143, LOC103333152, LOC103333191, LOC103333239,
LOC103333246, LOC103333257, LOC103333266, LOC103333428, LOC103333448, LOC103333458, LOC103333480, LOC103333489, LOC103333490, LOC103333494, LOC103333507, LOC103333510, LOC103333555, LOC103333575, LOC103333634, LOC103333635, LOC103333648, LOC103333665, LOC103333723, LOC103333740, LOC103333790, LOC103333833, LOC103333849, LOC103333922, LOC103333938,
LOC103333944, LOC103333983, LOC103334000, LOC103334037, LOC103334069, LOC103334111, LOC103334120, LOC103334127, LOC103334213, LOC103334220, LOC103334270, LOC103334287, LOC103334301, LOC103334346, LOC103334348, LOC103334349, LOC103334413, LOC103334468, LOC103334495, LOC103334512, LOC103334513, LOC103334520, LOC103334558, LOC103334567, LOC103334642,
LOC103334646, LOC103334659, LOC103334670, LOC103334707, LOC103334804, LOC103334847, LOC103334901, LOC103334970, LOC103335012, LOC103335018, LOC103335045, LOC103335074, LOC103335084, LOC103335121, LOC103335134, LOC103335143, LOC103335164, LOC103335168, LOC103335172, LOC103335272, LOC103335273, LOC103335280, LOC103335287, LOC103335293, LOC103335300,
LOC103335301, LOC103335350, LOC103335432, LOC103335436, LOC103335499, LOC103335584, LOC103335604, LOC103335605, LOC103335648, LOC103335673, LOC103335685, LOC103335708, LOC103335715, LOC103335734, LOC103335740, LOC103335757, LOC103335759, LOC103335776, LOC103335786, LOC103335788, LOC103335789, LOC103335792, LOC103335809, LOC103335825, LOC103335827,
LOC103335878, LOC103335884, LOC103335893, LOC103335951, LOC103335960, LOC103336047, LOC103336054, LOC103336099, LOC103336113, LOC103336116, LOC103336123, LOC103336125, LOC103336135, LOC103336136, LOC103336171, LOC103336179, LOC103336187, LOC103336232, LOC103336236, LOC103336241, LOC103336258, LOC103336263, LOC103336265, LOC103336273, LOC103336291,
LOC103336292, LOC103336323, LOC103336340, LOC103336403, LOC103336405, LOC103336461, LOC103336465, LOC103336498, LOC103336513, LOC103336524, LOC103336530, LOC103336531, LOC103336540, LOC103336608, LOC103336620, LOC103336641, LOC103336650, LOC103336704, LOC103336723, LOC103336743, LOC103336783, LOC103336785, LOC103336869, LOC103336888, LOC103336914,
LOC103336920, LOC103336931, LOC103336998, LOC103337188, LOC103337198, LOC103337222, LOC103337230, LOC103337231, LOC103337271, LOC103337295, LOC103337300, LOC103337307, LOC103337378, LOC103337411, LOC103337499, LOC103337555, LOC103337565, LOC103337566, LOC103337596, LOC103337603, LOC103337606, LOC103337607, LOC103337618, LOC103337624, LOC103337629,
LOC103337633, LOC103337678, LOC103337697, LOC103337701, LOC103337704, LOC103337706, LOC103337707, LOC103337708, LOC103337711, LOC103337724, LOC103337731, LOC103337866, LOC103337868, LOC103337869, LOC103337892, LOC103337893, LOC103337952, LOC103337986, LOC103337994, LOC103337999, LOC103338090, LOC103338102, LOC103338176, LOC103338189, LOC103338222,
LOC103338235, LOC103338281, LOC103338317, LOC103338371, LOC103338372, LOC103338391, LOC103338409, LOC103338410, LOC103338454, LOC103338574, LOC103338586, LOC103338605, LOC103338677, LOC103338700, LOC103338764, LOC103338774, LOC103338791, LOC103338821, LOC103338831, LOC103338840, LOC103338860, LOC103338862, LOC103338863, LOC103338868, LOC103338887,
LOC103338916, LOC103338969, LOC103338996, LOC103339002, LOC103339022, LOC103339057, LOC103339075, LOC103339145, LOC103339152, LOC103339155, LOC103339197, LOC103339201, LOC103339202, LOC103339222, LOC103339234, LOC103339235, LOC103339287, LOC103339294, LOC103339312, LOC103339315, LOC103339335, LOC103339351, LOC103339378, LOC103339402, LOC103339413,
LOC103339526, LOC103339535, LOC103339555, LOC103339562, LOC103339565, LOC103339575, LOC103339585, LOC103339595, LOC103339613, LOC103339619, LOC103339632, LOC103339638, LOC103339661, LOC103339669, LOC103339673, LOC103339675, LOC103339686, LOC103339728, LOC103339751, LOC103339755, LOC103339791, LOC103339827, LOC103339841, LOC103339857, LOC103339874,
LOC103339881, LOC103339888, LOC103339903, LOC103339956, LOC103339966, LOC103339991, LOC103340021, LOC103340028, LOC103340036, LOC103340068, LOC103340194, LOC103340255, LOC103340300, LOC103340324, LOC103340342, LOC103340350, LOC103340358, LOC103340365, LOC103340404, LOC103340418, LOC103340434, LOC103340438, LOC103340482, LOC103340499, LOC103340503,
LOC103340534, LOC103340556, LOC103340567, LOC103340593, LOC103340628, LOC103340629, LOC103340632, LOC103340652, LOC103340676, LOC103340681, LOC103340683, LOC103340714, LOC103340787, LOC103340798, LOC103340809, LOC103340810, LOC103340838, LOC103340886, LOC103340912, LOC103340915, LOC103340931, LOC103340947, LOC103340954, LOC103340969, LOC103340994,
LOC103341027, LOC103341084, LOC103341095, LOC103341096, LOC103341146, LOC103341210, LOC103341238, LOC103341250, LOC103341309, LOC103341325, LOC103341329, LOC103341352, LOC103341376, LOC103341391, LOC103341415, LOC103341421, LOC103341422, LOC103341436, LOC103341470, LOC103341478, LOC103341482, LOC103341499, LOC103341501, LOC103341538, LOC103341564,
LOC103341571, LOC103341587, LOC103341609, LOC103341675, LOC103341688, LOC103341696, LOC103341701, LOC103341710, LOC103341720, LOC103341730, LOC103341787, LOC103341794, LOC103341795, LOC103341806, LOC103341816, LOC103341835, LOC103341874, LOC103341877, LOC103341928, LOC103341940, LOC103341971, LOC103342015, LOC103342037, LOC103342041, LOC103342064,
LOC103342103, LOC103342133, LOC103342151, LOC103342165, LOC103342176, LOC103342178, LOC103342191, LOC103342240, LOC103342250, LOC103342253, LOC103342264, LOC103342276, LOC103342290, LOC103342299, LOC103342303, LOC103342310, LOC103342317, LOC103342346, LOC103342355, LOC103342408, LOC103342409, LOC103342434, LOC103342444, LOC103342455, LOC103342467,
LOC103342474, LOC103342479, LOC103342481, LOC103342514, LOC103342554, LOC103342557, LOC103342574, LOC103342578, LOC103342649, LOC103342653, LOC103342670, LOC103342680, LOC103342750, LOC103342768, LOC103342794, LOC103342802, LOC103342816, LOC103342844, LOC103342873, LOC103342906, LOC103342926, LOC103342937, LOC103343014, LOC103343031, LOC103343093,
LOC103343104, LOC103343120, LOC103343130, LOC103343193, LOC103343207, LOC103343208, LOC103343239, LOC103343277, LOC103343285, LOC103343309, LOC103343314, LOC103343336, LOC103343339, LOC103343349, LOC103343355, LOC103343357, LOC103343358, LOC103343380, LOC103343447, LOC103343491, LOC103343587, LOC103343591, LOC103343600, LOC103343703, LOC103343709,
LOC103343713, LOC103343721, LOC103343798, LOC103343847, LOC103343855, LOC103343895, LOC103343937, LOC103344002, LOC103344008, LOC103344014, LOC103344028, LOC103344107, LOC103344126, LOC103344146, LOC103344150, LOC103344159, LOC103344241, LOC103344243, LOC103344301, LOC103344359, LOC103344474, LOC103344489, LOC103344524, LOC103344532, LOC103344537,
LOC103344542, LOC103344619, LOC103344650, LOC103344668, LOC103344693, LOC107880130, LOC107880139, LOC107880257, LOC107880260, LOC107880277, LOC107880285, LOC107880356, LOC107880370, LOC107880389, LOC107880394, LOC107880421, LOC107880439, LOC107880458, LOC107880479, LOC107880499, LOC107880504, LOC107880544, LOC107880642, LOC107880652, LOC107880740,
LOC107880763, LOC107880774, LOC107880798, LOC107880800, LOC107880826, LOC107880951, LOC107880954, LOC107880973, LOC107881107, LOC107881132, LOC107881148, LOC107881193, LOC107881345, LOC107881351, LOC107881412, LOC107881415, LOC107881485, LOC107881565, LOC107881568, LOC107881587, LOC107881701, LOC107881702, LOC107881817, LOC107881830, LOC107881898,
LOC107881926, LOC107881936, LOC107881964, LOC107882029, TRNAA-AGC, TRNAD-GUC, TRNAF-GAA, TRNAG-GCC, TRNAG-UCC, TRNAK-UUU, TRNAL-AAG, TRNAL-UAA, TRNAT-AGU, TRNAW-CCA
